Oxidative phosphorylation - Virgibacillus necropolis
KEGG pathway vne00190
Organism: Virgibacillus necropolis (Prokaryotes > Bacteria > Bacilli > Virgibacillus)
Derived from the reference map by orthology, which does not show that the pathway is active here.
Class: Metabolism > Energy metabolism

Reactions:
Succinate + Quinone => Fumarate + Hydroquinone. Quinone + Succinate <=> Hydroquinone + Fumarate (R02164, EC 1.3.5.1). Catalysed by succinate dehydrogenase flavoprotein subunit: CFK40_08585; succinate dehydrogenase iron-sulfur subunit: CFK40_08590; succinate dehydrogenase cytochrome b subunit: CFK40_08580.

Other genes on the map:
CFK40_13975: cytochrome ubiquinol oxidase subunit I [K00425; EC 7.1.1.7]
CFK40_13260: cytochrome D ubiquinol oxidase subunit II [K00426; EC 7.1.1.7]
atpF (CFK40_03155): F-type H+-transporting ATPase subunit b [K02109]
CFK40_03165: F0F1 ATP synthase subunit alpha [K02111; EC 7.1.2.2, 7.2.2.1]
atpD (CFK40_03175): F0F1 ATP synthase subunit beta [K02112; EC 7.1.2.2, 7.2.2.1]
CFK40_03160: F0F1 ATP synthase subunit delta [K02113]
CFK40_03180: F0F1 ATP synthase subunit epsilon [K02114]
CFK40_13115: protoheme IX farnesyltransferase [K02257; EC 2.5.1.141]
CFK40_19130: protoheme IX farnesyltransferase [K02257; EC 2.5.1.141]
CFK40_13120: heme A synthase [K02259; EC 1.17.99.9]
ctaD (CFK40_13105): cytochrome c oxidase subunit I [K02274; EC 7.1.1.9]
coxB (CFK40_02835): cytochrome c oxidase subunit II [K02275; EC 7.1.1.9]
coxB (CFK40_13110): cytochrome c oxidase subunit II [K02275; EC 7.1.1.9]
CFK40_13100: cytochrome (ubi)quinol oxidase subunit III [K02276; EC 7.1.1.9]
ctaF (CFK40_13095): cytochrome c oxidase subunit IVB [K02277; EC 7.1.1.9]
qoxA (CFK40_14370): cytochrome aa3 quinol oxidase subunit II [K02826; EC 7.1.1.5]
ctaD (CFK40_02840): cytochrome c oxidase subunit I [K02827; EC 7.1.1.5]
qoxB (CFK40_14375): cytochrome aa3 quinol oxidase subunit I [K02827; EC 7.1.1.5]
CFK40_02845: cytochrome aa3 quinol oxidase subunit III [K02828; EC 7.1.1.5]
qoxC (CFK40_14380): cytochrome aa3 quinol oxidase subunit III [K02828; EC 7.1.1.5]
qoxD (CFK40_14385): cytochrome aa3 quinol oxidase subunit IV [K02829; EC 7.1.1.5]
CFK40_14390: hypothetical protein [K02829; EC 7.1.1.5]
CFK40_02365: FAD-dependent oxidoreductase [K03885; EC 1.6.5.9]
CFK40_07580: FAD-dependent oxidoreductase [K03885; EC 1.6.5.9]
CFK40_13545: FAD-dependent oxidoreductase [K03885; EC 1.6.5.9]
CFK40_11095: menaquinol-cytochrome C reductase [K03886; EC 7.1.1.8]
CFK40_11100: cytochrome b6 [K03887; EC 7.1.1.8]
CFK40_11105: cytochrome C oxidase Cbb3 [K03888; EC 7.1.1.8]
CFK40_06840: pyrophosphatase PpaX [K06019; EC 3.6.1.1]
CFK40_18155: manganese-dependent inorganic pyrophosphatase [K15986; EC 3.6.1.1]

Modules complete in this genome:
Cytochrome bc1 complex respiratory unit (M00151)
Cytochrome c oxidase, prokaryotes (M00155)
Cytochrome aa3-600 menaquinol oxidase (M00416)
F-type ATPase, prokaryotes and chloroplasts (M00157)
